N-acetylmuramate degradation in Celerinatantimonas diazotrophica

Class: Amino-sugar metabolism. Proteins placed by automatic annotation (unreviewed entries).

Member: N-acetylmuramic acid 6-phosphate etherase (EC 4.2.1.126). Genes: murQ (EV690_3245, A0A4R1J879), murQ (EV690_2752, A0A4R1JAD3)
  N-acetyl-D-muramate 6-phosphate + H2O = N-acetyl-D-glucosamine 6-phosphate + (R)-lactate [RHEA:26410]
